Organism: Homo sapiens
Evidence: text mining, prediction, high-throughput screens or automatic expansion of pathway diagrams; not curated as such by hand

Text-mined or predicted regulation:
1. BCL6 (B-cell lymphoma 6 protein) induces transcription of [this gene product] [ExTRI; PMID 17125145]
2. ELF4 (ETS-related transcription factor Elf-4) induces transcription of [this gene product] [ExTRI; PMID 21118521]
3. ESR1 (Estrogen receptor) induces transcription of [this gene product] [ExTRI; PMID 22753943]
4. FOXP1 (Forkhead box protein P1) induces transcription of [this gene product] [ExTRI; PMID 25238097]
5. NFKB1 complex induces transcription of [this gene product] [ExTRI; PMID 12700414]
6. NFKB1+NFKB2 complex induces transcription of [this gene product] [ExTRI; PMID 12700414]
7. NFKB1+REL complex induces transcription of [this gene product] [ExTRI; PMID 12700414]
8. NFKB1+RELA complex induces transcription of [this gene product] [ExTRI; PMID 12700414]
9. NFKB1+RELB complex induces transcription of [this gene product] [ExTRI; PMID 12700414]
10. NFKB2 complex induces transcription of [this gene product] [ExTRI; PMID 12700414]
11. NFKB2+REL complex induces transcription of [this gene product] [ExTRI; PMID 12700414]
12. NFKB2+RELA complex induces transcription of [this gene product] [ExTRI; PMID 12700414]
13. NFKB2+RELB complex induces transcription of [this gene product] [ExTRI; PMID 12700414]
14. PRDM1 (PR domain zinc finger protein 1) induces transcription of [this gene product] [GEREDB; PMID 17182561]
15. REL complex induces transcription of [this gene product] [ExTRI; PMID 12700414]
16. RELA complex induces transcription of [this gene product] [ExTRI; PMID 12700414]
17. RELA+RELB complex induces transcription of [this gene product] [ExTRI; PMID 12700414]
18. RELB complex induces transcription of [this gene product] [ExTRI; PMID 12700414]
19. REL+RELA complex induces transcription of [this gene product] [ExTRI; PMID 12700414]
20. REL+RELB complex induces transcription of [this gene product] [ExTRI; PMID 12700414]
21. RUNX1 (Runt-related transcription factor 1) induces transcription of [this gene product] [ExTRI, PAZAR, DoRothEA confidence D; PMID 17325341]
22. TFAP2A (Transcription factor AP-2-alpha) induces transcription of [this gene product] [ExTRI; PMID 2233710]
23. Transcription factors without a cited paper, each regulates transcription of [this gene product]: CTCF, FOXA1, HNF4A [PAZAR, DoRothEA confidence D]

Target: GZMB
Identifier: P10144
Protein name: Granzyme B